One subsystem of EMBL GEMs Dolosicoccus paucivorans DSM 15742, a genome-scale metabolic model of Dolosicoccus paucivorans DSM 15742: 13 reactions and 11 genes.
The model file names no subsystems; reactions are grouped by the subsystem or pathway that their identifiers have in BiGG, VMH, KEGG or MetaCyc, so a group may be only a fragment of its pathway.

1. Acetyl-CoA C-acyltransferase (decanoyl-CoA) (r), EC 2.3.1.9
   3-Oxododecanoyl-CoA + CoA => Acetyl-CoA + Decanoyl-CoA (n-C10:0CoA)  (cytosol)
   Genes: WP_092087020.1

2. Acetyl-CoA C-acetyltransferase, EC 2.3.1.9
   2 Acetyl-CoA <=> Acetoacetyl-CoA + CoA  (cytosol)
   Genes: WP_092087020.1

3. Acetyl-CoA C-acyltransferase (butanoyl-CoA) (r), EC 2.3.1.9
   Acetyl-CoA + Butanoyl-CoA <=> 3-Oxohexanoyl-CoA + CoA  (cytosol)
   Genes: WP_092087020.1

4. Acetyl-CoA C-acyltransferase (hexanoyl-CoA) (r), EC 2.3.1.9
   Acetyl-CoA + Hexanoyl-CoA (n-C6:0CoA) <=> 3-Oxooctanoyl-CoA + CoA  (cytosol)
   Genes: WP_092087020.1

5. Acetyl-CoA C-acyltransferase (octanoyl-CoA) (r), EC 2.3.1.9
   Acetyl-CoA + Octanoyl-CoA (n-C8:0CoA) <=> 3-Oxodecanoyl-CoA + CoA  (cytosol)
   Genes: WP_092087020.1

6. Acetyl-CoA C-acyltransferase (dodecanoyl-CoA) (r), EC 2.3.1.9
   Acetyl-CoA + Dodecanoyl-CoA (n-C12:0CoA) <=> 3-Oxotetradecanoyl-CoA + CoA  (cytosol)
   Genes: WP_092087020.1

7. Acetyl-CoA C-acyltransferase (tetradecanoyl-CoA) (r), EC 2.3.1.9
   Acetyl-CoA + Tetradecanoyl-CoA (n-C14:0CoA) <=> 3-Oxohexadecanoyl-CoA + CoA  (cytosol)
   Genes: WP_092087020.1

8. Acetyl-CoA carboxylase, EC 6.4.1.2
   Acetyl-CoA + ATP + Bicarbonate => ADP + H+ + Malonyl-CoA + Phosphate  (cytosol)
   Genes: (WP_092084352.1 and WP_092084356.1 and WP_092084358.1 and WP_092084360.1) or (WP_092084352.1 and WP_092084356.1 and WP_092084358.1 and WP_092084360.1 and WP_092085087.1)

9. Malonyl-CoA-ACP transacylase, EC 2.3.1.86
   Acyl carrier protein + Malonyl-CoA <=> CoA + Malonyl-[acyl-carrier protein]  (cytosol)
   Genes: WP_092084346.1 or (WP_092084346.1 and WP_092085528.1)

10. Beta-ketoacyl-ACP synthase, EC 2.3.1.86
   Acetyl-ACP + H+ + Malonyl-[acyl-carrier protein] => Acyl carrier protein + Acetoacetyl-ACP + CO2  (cytosol)
   Genes: WP_092084340.1 or WP_092084350.1

11. Acetyl-CoA ACP transacylase, EC 2.3.1.86
   Acyl carrier protein + Acetyl-CoA <=> Acetyl-ACP + CoA  (cytosol)
   Genes: WP_092084340.1 or WP_092084350.1 or (WP_092084340.1 and WP_092084342.1) or (WP_092084340.1 and WP_092085528.1)

12. Beta-ketoacyl-ACP synthase (2), EC 2.3.1.180
   Acetyl-CoA + H+ + Malonyl-[acyl-carrier protein] => Acetoacetyl-ACP + CO2 + CoA  (cytosol)
   Genes: WP_092084340.1 or WP_092084350.1

13. Malonyl-ACP decarboxylase, EC 4.1.1.87
   H+ + Malonyl-[acyl-carrier protein] => Acetyl-ACP + CO2  (cytosol)
   Genes: WP_092084340.1 or WP_092084350.1

Subsystem: Membrane Lipid Metabolism